TRNA-queuosine biosynthesis in Corynebacterium provencense

Class: tRNA modification. Proteins placed by automatic annotation (unreviewed entries).

Member: tRNA-guanosine(34) preQ1 transglycosylase (EC 2.4.2.29). Genes: tgt (Csp1_03940, A0A2Z3YMF6)
  7-aminomethyl-7-carbaguanine + guanosine(34) in tRNA = 7-aminomethyl-7-carbaguanosine(34) in tRNA + guanine [RHEA:24104]
